Organism: Gossypium hirsutum
Source: MapMan bin assignment (PLAZA 5.0)

Genes assigned to this bin (2):
- Gohir.A12G256700
- Gohir.D12G258000

MapMan bin: RNA processing > RNA 3'-end processing > mRNA polyadenylation > Cleavage and Polyadenylation Specificity Factor (CPSF) complex > component CPSF100/Ydh1
Identifier: 16.3.1.2.2
Parent bin: RNA processing > RNA 3'-end processing > mRNA polyadenylation > Cleavage and Polyadenylation Specificity Factor (CPSF) complex
